EMBL GEMs Tateyamaria omphalii DOK1 4: Membrane Lipid Metabolism
Organism: Tateyamaria omphalii DOK1 4
57 reactions and 43 genes.
The model file names no subsystems; reactions are grouped by the subsystem or pathway that their identifiers have in BiGG, VMH, KEGG or MetaCyc, so a group may be only a fragment of its pathway.

- Butanoyl-CoA + Flavin adenine dinucleotide oxidized <-> Crotonoyl-CoA + Flavin adenine dinucleotide reduced in the cytosol. Acyl-CoA dehydrogenase (butanoyl-CoA) (EC 1.3.99.3), encoded by WP_076626162.1 or WP_076626164.1 or WP_076626226.1 or WP_076626670.1 or WP_076627052.1 or WP_076629082.1 or WP_076630088.1.
- (S)-3-Hydroxybutanoyl-CoA <-> Crotonoyl-CoA + H2O in the cytosol. 3-hydroxyacyl-CoA dehydratase (3-hydroxybutanoyl-CoA) (EC 4.2.1.55), encoded by WP_076627485.1 or WP_076627863.1 or WP_076628394.1 or WP_076629081.1 or WP_076629120.1 or WP_076629503.1 or WP_076630029.1.
- Flavin adenine dinucleotide oxidized + Hexanoyl-CoA (n-C6:0CoA) <-> Flavin adenine dinucleotide reduced + Trans-Hex-2-enoyl-CoA in the cytosol. Acyl-CoA dehydrogenase (hexanoyl-CoA) (EC 1.3.99.3), encoded by WP_076626162.1 or WP_076626164.1 or WP_076626226.1 or WP_076626670.1 or WP_076627052.1 or WP_076629082.1 or WP_076630088.1.
- (S)-3-Hydroxyhexanoyl-CoA <-> H2O + Trans-Hex-2-enoyl-CoA in the cytosol. 3-hydroxyacyl-CoA dehydratase (3-hydroxyhexanoyl-CoA) (EC 4.2.1.74), encoded by WP_076627485.1 or WP_076627863.1 or WP_076628394.1 or WP_076629081.1 or WP_076629120.1 or WP_076629401.1 or WP_076629503.1.
- Flavin adenine dinucleotide oxidized + Octanoyl-CoA (n-C8:0CoA) <-> Flavin adenine dinucleotide reduced + Trans-Oct-2-enoyl-CoA in the cytosol. Acyl-CoA dehydrogenase (octanoyl-CoA) (EC 1.3.99.3), encoded by WP_076626162.1 or WP_076626164.1 or WP_076626226.1 or WP_076626670.1 or WP_076627052.1 or WP_076629082.1.
- (S)-3-Hydroxyoctanoyl-CoA <-> H2O + Trans-Oct-2-enoyl-CoA in the cytosol. 3-hydroxyacyl-CoA dehydratase (3-hydroxyoctanoyl-CoA) (EC 4.2.1.74), encoded by WP_076627485.1 or WP_076627863.1 or WP_076628394.1 or WP_076629081.1 or WP_076629120.1 or WP_076629401.1 or WP_076629503.1.
- Dodecanoyl-CoA (n-C12:0CoA) + Flavin adenine dinucleotide oxidized -> Trans-Dodec-2-enoyl-CoA + Flavin adenine dinucleotide reduced in the cytosol. Acyl-CoA dehydrogenase (dodecanoyl-CoA) (EC 1.3.99.3), encoded by WP_076626162.1 or WP_076626164.1 or WP_076626226.1 or WP_076626670.1 or WP_076627052.1 or WP_076629082.1.
- (S)-3-Hydroxydodecanoyl-CoA <-> Trans-Dodec-2-enoyl-CoA + H2O in the cytosol. 3-hydroxyacyl-CoA dehydratase (3-hydroxydodecanoyl-CoA) (EC 4.2.1.74), encoded by WP_076627485.1 or WP_076627863.1 or WP_076628394.1 or WP_076629081.1 or WP_076629120.1 or WP_076629503.1.
- Flavin adenine dinucleotide oxidized + Tetradecanoyl-CoA (n-C14:0CoA) <-> Flavin adenine dinucleotide reduced + Trans-Tetradec-2-enoyl-CoA in the cytosol. Acyl-CoA dehydrogenase (tetradecanoyl-CoA) (EC 1.3.99.3), encoded by WP_076626162.1 or WP_076626164.1 or WP_076626226.1 or WP_076626670.1 or WP_076627052.1 or WP_076629082.1.
- Tetradecenoyl-CoA (n-C14:1CoA) <-> Trans-Tetradec-2-enoyl-CoA in the cytosol. 3-cis-2-trans-enoyl-CoA isomerase (EC 5.3.3.8), encoded by WP_076627485.1 or WP_076627831.1 or WP_076627863.1 or WP_076628394.1 or WP_076629081.1.
- (S)-3-Hydroxytetradecanoyl-CoA <-> H2O + Trans-Tetradec-2-enoyl-CoA in the cytosol. 3-hydroxyacyl-CoA dehydratase (3-hydroxytetradecanoyl-CoA) (EC 4.2.1.74), encoded by WP_076627485.1 or WP_076627863.1 or WP_076628394.1 or WP_076629081.1 or WP_076629120.1 or WP_076629401.1 or WP_076629503.1.
- Flavin adenine dinucleotide oxidized + Stearoyl-CoA (n-C18:0CoA) <-> Flavin adenine dinucleotide reduced + Trans-Octadec-2-enoyl-CoA in the cytosol. Acyl-CoA dehydrogenase (octadecanoyl-CoA), encoded by WP_076626162.1 or WP_076626164.1 or WP_076626226.1 or WP_076626670.1 or WP_076627052.1 or WP_076629082.1.
- Octadecenoyl-CoA (n-C18:1CoA) <-> Trans-Octadec-2-enoyl-CoA in the cytosol. 3-cis-2-trans-enoyl-CoA isomerase (EC 5.3.3.8), encoded by WP_076627485.1 or WP_076627831.1 or WP_076627863.1 or WP_076628394.1 or WP_076629081.1.
- (S)-3-Hydroxyoctadecanoyl-CoA <-> H2O + Trans-Octadec-2-enoyl-CoA in the cytosol. 3-hydroxyacyl-CoA dehydratase (3-hydroxyoctadecanoyl-CoA) (EC 4.2.1.134), encoded by WP_076627485.1 or WP_076627863.1 or WP_076628394.1 or WP_076629081.1 or WP_076629120.1.
- Hexadecenoyl-CoA (n-C16:1CoA) <-> Trans-Hexadec-2-enoyl-CoA in the cytosol. 3-cis-2-trans-enoyl-CoA isomerase (EC 5.3.3.8), encoded by WP_076627485.1 or WP_076627831.1 or WP_076627863.1 or WP_076628394.1 or WP_076629081.1.
- Flavin adenine dinucleotide oxidized + Palmitoyl-CoA (n-C16:0CoA) <-> Flavin adenine dinucleotide reduced + Trans-Hexadec-2-enoyl-CoA in the cytosol. Acyl-CoA dehydrogenase (hexadecanoyl-CoA) (EC 1.3.99.3), encoded by WP_076626162.1 or WP_076626164.1 or WP_076626226.1 or WP_076626670.1 or WP_076627052.1 or WP_076629082.1.
- (S)-3-Hydroxyhexadecanoyl-CoA <-> H2O + Trans-Hexadec-2-enoyl-CoA in the cytosol. 3-hydroxyacyl-CoA dehydratase (3-hydroxyhexadecanoyl-CoA) (EC 4.2.1.74), encoded by WP_076627485.1 or WP_076627863.1 or WP_076628394.1 or WP_076629081.1 or WP_076629120.1 or WP_076629401.1 or WP_076629503.1.
- 2 Acetyl-CoA <-> Acetoacetyl-CoA + Coenzyme A in the cytosol. Acetyl-CoA C-acetyltransferase (EC 2.3.1.9), encoded by WP_076626667.1 or WP_076627340.1 or WP_076628450.1 or WP_076629499.1 or WP_076629621.1.
- Acetoacetyl-CoA + H+ + Nicotinamide adenine dinucleotide - reduced <-> (S)-3-Hydroxybutanoyl-CoA + Nicotinamide adenine dinucleotide in the cytosol. 3-hydroxyacyl-CoA dehydrogenase (acetoacetyl-CoA) (EC 1.1.1.35), encoded by WP_076627817.1 or WP_076628977.1 or WP_076629120.1.
- (S)-3-Hydroxybutanoyl-CoA + Nicotinamide adenine dinucleotide -> Acetoacetyl-CoA + H+ + Nicotinamide adenine dinucleotide - reduced in the cytosol. 3-hydroxyacyl-CoA dehydrogenase (acetoacetyl-CoA) (EC 1.1.1.35), encoded by WP_076627496.1 or WP_076627831.1 or WP_076629120.1 or WP_076630029.1.
- Acetoacetyl-CoA + Coenzyme A -> 2 Acetyl-CoA in the cytosol. 3-ketoacyl-CoA thiolase (EC 2.3.1.9), encoded by WP_076629774.1.
- Acetyl-CoA + Butanoyl-CoA <-> 3-Oxohexanoyl-CoA + Coenzyme A in the cytosol. Acetyl-CoA C-acyltransferase (butanoyl-CoA) (r) (EC 2.3.1.9), encoded by WP_076626667.1 or WP_076628450.1.
- 3-Oxohexanoyl-CoA + H+ + Nicotinamide adenine dinucleotide - reduced <-> (S)-3-Hydroxyhexanoyl-CoA + Nicotinamide adenine dinucleotide in the cytosol. 3-hydroxyacyl-CoA dehydrogenase (3-oxohexanoyl-CoA) (EC 1.1.1.35), encoded by WP_076627817.1 or WP_076628977.1 or WP_076629120.1.
- (S)-3-Hydroxyhexanoyl-CoA + Nicotinamide adenine dinucleotide -> 3-Oxohexanoyl-CoA + H+ + Nicotinamide adenine dinucleotide - reduced in the cytosol. 3-hydroxyacyl-CoA dehydrogenase (3-oxohexanoyl-CoA) (EC 1.1.1.35), encoded by WP_076627496.1 or WP_076627831.1 or WP_076629120.1.
- Acetyl-CoA + Hexanoyl-CoA (n-C6:0CoA) <-> 3-Oxooctanoyl-CoA + Coenzyme A in the cytosol. Acetyl-CoA C-acyltransferase (hexanoyl-CoA) (r) (EC 2.3.1.9), encoded by WP_076626667.1.
- 3-Oxooctanoyl-CoA + H+ + Nicotinamide adenine dinucleotide - reduced <-> (S)-3-Hydroxyoctanoyl-CoA + Nicotinamide adenine dinucleotide in the cytosol. 3-hydroxyacyl-CoA dehydrogenase (3-oxooctanoyl-CoA) (EC 1.1.1.35), encoded by WP_076627817.1 or WP_076628977.1 or WP_076629120.1.
- (S)-3-Hydroxyoctanoyl-CoA + Nicotinamide adenine dinucleotide -> 3-Oxooctanoyl-CoA + H+ + Nicotinamide adenine dinucleotide - reduced in the cytosol. 3-hydroxyacyl-CoA dehydrogenase (3-oxooctanoyl-CoA) (EC 1.1.1.35), encoded by WP_076627496.1 or WP_076627831.1 or WP_076629120.1.
- Acetyl-CoA + Octanoyl-CoA (n-C8:0CoA) <-> 3-Oxodecanoyl-CoA + Coenzyme A in the cytosol. Acetyl-CoA C-acyltransferase (octanoyl-CoA) (r) (EC 2.3.1.9), encoded by WP_076626667.1.
- 3-Oxodecanoyl-CoA + H+ + Nicotinamide adenine dinucleotide - reduced <-> (S)-3-Hydroxydecanoyl-CoA + Nicotinamide adenine dinucleotide in the cytosol. 3-hydroxyacyl-CoA dehydrogenase (3-oxodecanoyl-CoA) (EC 1.1.1.35), encoded by WP_076627817.1 or WP_076628977.1 or WP_076629120.1.
- (S)-3-Hydroxydecanoyl-CoA <-> Trans-Dec-2-enoyl-CoA + H2O in the cytosol. 3-hydroxyacyl-CoA dehydratase (3-hydroxydecanoyl-CoA) (EC 4.2.1.74), encoded by WP_076627485.1 or WP_076627863.1 or WP_076628394.1 or WP_076629081.1 or WP_076629120.1 or WP_076629401.1 or WP_076629503.1.
- Decanoyl-CoA (n-C10:0CoA) + Flavin adenine dinucleotide oxidized <-> Trans-Dec-2-enoyl-CoA + Flavin adenine dinucleotide reduced in the cytosol. Acyl-CoA dehydrogenase (decanoyl-CoA) (EC 1.3.99.3), encoded by WP_076626162.1 or WP_076626164.1 or WP_076626226.1 or WP_076626670.1 or WP_076627052.1 or WP_076629082.1.
- (S)-3-Hydroxydecanoyl-CoA + Nicotinamide adenine dinucleotide -> 3-Oxodecanoyl-CoA + H+ + Nicotinamide adenine dinucleotide - reduced in the cytosol. 3-hydroxyacyl-CoA dehydrogenase (3-oxodecanoyl-CoA) (EC 1.1.1.35), encoded by WP_076627496.1 or WP_076627831.1 or WP_076629120.1.
- Acetyl-CoA + Dodecanoyl-CoA (n-C12:0CoA) <-> 3-Oxotetradecanoyl-CoA + Coenzyme A in the cytosol. Acetyl-CoA C-acyltransferase (dodecanoyl-CoA) (r) (EC 2.3.1.9), encoded by WP_076626667.1.
- 3-Oxotetradecanoyl-CoA + H+ + Nicotinamide adenine dinucleotide - reduced <-> (S)-3-Hydroxytetradecanoyl-CoA + Nicotinamide adenine dinucleotide in the cytosol. 3-hydroxyacyl-CoA dehydrogenase (3-oxotetradecanoyl-CoA) (EC 1.1.1.35), encoded by WP_076627817.1 or WP_076628977.1 or WP_076629120.1.
- (S)-3-Hydroxytetradecanoyl-CoA + Nicotinamide adenine dinucleotide -> 3-Oxotetradecanoyl-CoA + H+ + Nicotinamide adenine dinucleotide - reduced in the cytosol. 3-hydroxyacyl-CoA dehydrogenase (3-oxotetradecanoyl-CoA) (EC 1.1.1.35), encoded by WP_076627496.1 or WP_076627831.1 or WP_076629120.1.
- Acetyl-CoA + Tetradecanoyl-CoA (n-C14:0CoA) <-> 3-Oxohexadecanoyl-CoA + Coenzyme A in the cytosol. Acetyl-CoA C-acyltransferase (tetradecanoyl-CoA) (r) (EC 2.3.1.9), encoded by WP_076626667.1.
- 3-Oxohexadecanoyl-CoA + H+ + Nicotinamide adenine dinucleotide - reduced <-> (S)-3-Hydroxyhexadecanoyl-CoA + Nicotinamide adenine dinucleotide in the cytosol. 3-hydroxyacyl-CoA dehydrogenase (3-oxohexadecanoyl-CoA) (EC 1.1.1.35), encoded by WP_076627817.1 or WP_076628977.1 or WP_076629120.1.
- (S)-3-Hydroxyhexadecanoyl-CoA + Nicotinamide adenine dinucleotide -> 3-Oxohexadecanoyl-CoA + H+ + Nicotinamide adenine dinucleotide - reduced in the cytosol. 3-hydroxyacyl-CoA dehydrogenase (3-oxohexadecanoyl-CoA) (EC 1.1.1.35), encoded by WP_076627496.1 or WP_076627831.1 or WP_076629120.1.
- 3-Oxooctadecanoyl-CoA + Coenzyme A <-> Acetyl-CoA + Palmitoyl-CoA (n-C16:0CoA) in the cytosol. Acetyl-CoA acyltransferase (hexadecanoyl-CoA), (r), encoded by WP_076626667.1.
- Acetyl-CoA + ATP + Bicarbonate -> ADP + H+ + Malonyl-CoA + Phosphate in the cytosol. Acetyl-CoA carboxylase (EC 6.4.1.2), encoded by WP_076626551.1 and WP_076626552.1 and WP_076629195.1 and WP_076629637.1.
- Acyl carrier protein + Malonyl-CoA <-> Coenzyme A + Malonyl-[acyl-carrier protein] in the cytosol. Malonyl-CoA-ACP transacylase (EC 2.3.1.86), encoded by WP_076627010.1 or (WP_076627010.1 and WP_076627013.1).
- Acetoacetyl-ACP + 14 H+ + 4 Malonyl-[acyl-carrier protein] + 10 Nicotinamide adenine dinucleotide phosphate - reduced -> 4 Acyl carrier protein + 4 CO2 + Dodecanoyl-ACP (n-C12:0ACP) + 5 H2O + 10 Nicotinamide adenine dinucleotide phosphate in the cytosol. Fatty acid biosynthesis (n-C12:0), encoded by (WP_076626712.1 and WP_076627012.1 and WP_076627173.1 and WP_076627535.1) or (WP_076626712.1 and WP_076627012.1 and WP_076627535.1 and WP_076630093.1) or (WP_076627012.1 and WP_076627173.1 and WP_076627535.1 and WP_076630133.1) or (WP_076627012.1 and WP_076627535.1 and WP_076630093.1 and WP_076630133.1).
- Acyl carrier protein + Acetyl-CoA <-> Acetyl-ACP + Coenzyme A in the cytosol. Acetyl-CoA ACP transacylase (EC 2.3.1.86), encoded by WP_076626712.1 or WP_076627504.1 or WP_076630133.1 or (WP_076627013.1 and WP_076627504.1).
- Acetyl-ACP + H+ + Malonyl-[acyl-carrier protein] -> Acyl carrier protein + Acetoacetyl-ACP + CO2 in the cytosol. Beta-ketoacyl-ACP synthase (EC 2.3.1.86), encoded by WP_076626712.1 or WP_076627380.1 or WP_076627504.1 or WP_076628317.1 or WP_076630133.1 or (WP_076627380.1 and WP_076627504.1).
- Acetoacetyl-ACP + 17 H+ + 5 Malonyl-[acyl-carrier protein] + 12 Nicotinamide adenine dinucleotide phosphate - reduced -> 5 Acyl carrier protein + 5 CO2 + 6 H2O + Myristoyl-ACP (n-C14:0ACP) + 12 Nicotinamide adenine dinucleotide phosphate in the cytosol. Fatty acid biosynthesis (n-C14:0), encoded by (WP_076626712.1 and WP_076627012.1 and WP_076627173.1 and WP_076627535.1) or (WP_076626712.1 and WP_076627012.1 and WP_076627535.1 and WP_076630093.1) or (WP_076627012.1 and WP_076627173.1 and WP_076627535.1 and WP_076630133.1) or (WP_076627012.1 and WP_076627535.1 and WP_076630093.1 and WP_076630133.1).
- Acetoacetyl-ACP + 16 H+ + 5 Malonyl-[acyl-carrier protein] + 11 Nicotinamide adenine dinucleotide phosphate - reduced -> 5 Acyl carrier protein + 5 CO2 + 6 H2O + 11 Nicotinamide adenine dinucleotide phosphate + Cis-tetradec-7-enoyl-[acyl-carrier protein] (n-C14:1) in the cytosol. Fatty acid biosynthesis (n-C14:1), encoded by WP_076626712.1 and WP_076627012.1 and WP_076627173.1 and WP_076627535.1 and WP_076630093.1.
- Acetoacetyl-ACP + 20 H+ + 6 Malonyl-[acyl-carrier protein] + 14 Nicotinamide adenine dinucleotide phosphate - reduced -> 6 Acyl carrier protein + 6 CO2 + 7 H2O + 14 Nicotinamide adenine dinucleotide phosphate + Palmitoyl-ACP (n-C16:0ACP) in the cytosol. Fatty acid biosynthesis (n-C16:0), encoded by (WP_076626712.1 and WP_076627012.1 and WP_076627173.1 and WP_076627535.1) or (WP_076626712.1 and WP_076627012.1 and WP_076627535.1 and WP_076630093.1) or (WP_076627012.1 and WP_076627173.1 and WP_076627535.1 and WP_076630133.1) or (WP_076627012.1 and WP_076627535.1 and WP_076630093.1 and WP_076630133.1).
- Acetoacetyl-ACP + 19 H+ + 6 Malonyl-[acyl-carrier protein] + 13 Nicotinamide adenine dinucleotide phosphate - reduced -> 6 Acyl carrier protein + 6 CO2 + 7 H2O + Cis-hexadec-9-enoyl-[acyl-carrier protein] (n-C16:1) + 13 Nicotinamide adenine dinucleotide phosphate in the cytosol. Fatty acid biosynthesis (n-C16:1), encoded by WP_076626712.1 and WP_076627012.1 and WP_076627173.1 and WP_076627535.1 and WP_076630093.1.
- Acetoacetyl-ACP + 22 H+ + 7 Malonyl-[acyl-carrier protein] + 15 Nicotinamide adenine dinucleotide phosphate - reduced -> 7 Acyl carrier protein + 7 CO2 + 8 H2O + 15 Nicotinamide adenine dinucleotide phosphate + Cis-octadec-11-enoyl-[acyl-carrier protein] (n-C18:1) in the cytosol. Fatty acid biosynthesis (n-C18:1), encoded by WP_076626712.1 and WP_076627012.1 and WP_076627173.1 and WP_076627535.1 and WP_076630093.1 and WP_076630133.1.
- Dodecanoyl-ACP (n-C12:0ACP) + 2 H+ + Malonyl-[acyl-carrier protein] + Nicotinamide adenine dinucleotide phosphate - reduced -> (R)-3-Hydroxytetradecanoyl-[acyl-carrier protein] + Acyl carrier protein + CO2 + Nicotinamide adenine dinucleotide phosphate in the cytosol. 3-hydroxy-myristoyl-ACP synthesis, encoded by (WP_076626712.1 and WP_076627012.1) or (WP_076627012.1 and WP_076630133.1) or (WP_076626607.1 and WP_076627380.1 and WP_076627504.1) or (WP_076627380.1 and WP_076627504.1 and WP_076628452.1) or (WP_076627380.1 and WP_076627504.1 and WP_076629366.1).
- Acetyl-CoA + H+ + Malonyl-[acyl-carrier protein] -> Acetoacetyl-ACP + CO2 + Coenzyme A in the cytosol. Beta-ketoacyl-ACP synthase (2) (EC 2.3.1.180), encoded by WP_076627504.1 or WP_076630133.1 or (WP_076627380.1 and WP_076627504.1).
- H+ + Malonyl-[acyl-carrier protein] -> Acetyl-ACP + CO2 in the cytosol. Malonyl-ACP decarboxylase (EC 4.1.1.87), encoded by WP_076626712.1 or WP_076627380.1 or WP_076627504.1 or WP_076630133.1.
- 3-Oxododecanoyl-CoA + Coenzyme A -> Acetyl-CoA + Decanoyl-CoA (n-C10:0CoA) in the cytosol. Acetyl-CoA C-acyltransferase (decanoyl-CoA) (r) (EC 2.3.1.9), encoded by WP_076626667.1.
- 3-Oxododecanoyl-CoA + H+ + Nicotinamide adenine dinucleotide - reduced <-> (S)-3-Hydroxydodecanoyl-CoA + Nicotinamide adenine dinucleotide in the cytosol. 3-hydroxyacyl-CoA dehydrogenase (3-oxododecanoyl-CoA) (EC 1.1.1.35), encoded by WP_076627817.1 or WP_076628977.1 or WP_076629120.1.
- (S)-3-Hydroxydodecanoyl-CoA + Nicotinamide adenine dinucleotide -> 3-Oxododecanoyl-CoA + H+ + Nicotinamide adenine dinucleotide - reduced in the cytosol. 3-hydroxyacyl-CoA dehydrogenase (3-oxododecanoyl-CoA) (EC 1.1.1.35), encoded by WP_076627496.1 or WP_076627831.1 or WP_076629120.1.
- 3-Oxooctadecanoyl-CoA + H+ + Nicotinamide adenine dinucleotide - reduced <-> (S)-3-Hydroxyoctadecanoyl-CoA + Nicotinamide adenine dinucleotide in the cytosol. 3-hydroxyacyl-CoA dehydrogenase (3-oxooctadecanoyl-CoA), peroxisomal (EC 1.1.1.35), encoded by WP_076627817.1 or WP_076628977.1 or WP_076629120.1.
- (S)-3-Hydroxyoctadecanoyl-CoA + Nicotinamide adenine dinucleotide -> 3-Oxooctadecanoyl-CoA + H+ + Nicotinamide adenine dinucleotide - reduced in the cytosol. 3-hydroxyacyl-CoA dehydrogenase (3-oxooctadecanoyl-CoA) (EC 1.1.1.35), encoded by WP_076627831.1 or WP_076629120.1.

Genes: WP_076626667.1, WP_076627340.1, WP_076628450.1, WP_076629499.1, WP_076629621.1, WP_076626551.1, WP_076626552.1, WP_076629195.1, WP_076629637.1, WP_076626162.1, WP_076626164.1, WP_076626226.1, WP_076626670.1, WP_076627052.1, WP_076629082.1, WP_076630088.1, WP_076626712.1, WP_076627504.1, WP_076630133.1, WP_076627013.1, WP_076627012.1, WP_076627173.1, WP_076627535.1, WP_076630093.1, WP_076627485.1, WP_076627831.1, WP_076627863.1, WP_076628394.1, WP_076629081.1, WP_076629120.1, WP_076629503.1, WP_076630029.1, WP_076629401.1, WP_076627817.1, WP_076628977.1, WP_076627496.1, WP_076627380.1, WP_076628317.1, WP_076626607.1, WP_076628452.1, WP_076629366.1, WP_076629774.1, WP_076627010.1